A pathway in Bos taurus.

How the pathway is wired (the order is not curated; it follows the arrows of the diagram):
1. THRA binds MED1 (PMID 9653119)
2. THRA binds MED6 (PMID 10198638)
3. THRA binds MED12 (PMID 10198638)
4. THRA binds MED16 (PMID 10198638)
5. Transcription factors (TF) -> Mediator 26-subunit (PMID 25693131)
6. Mediator 26-subunit -> NELF complex (NELFCD:NELFB:NELFE:NELFA complex) (PMID 25693131)
7. Mediator 26-subunit -> Preinitiation complex core (RNA-polymerase II:GTF2F1:GTF2E2:GTF2B:GTF2A1:TBP complex) (inhibited by CDK8-Mediator complex (MED13:CDK8:CCNC:MED12 complex); PMID 33933450)
8. Mediator 26-subunit -> POLR2M (PMID 25693131)
9. NELF complex (NELFCD:NELFB:NELFE:NELFA complex) -| [RNA-polymerase II Transcription Elongation] (PMID 10199401, 12612062)
10. Preinitiation complex core (RNA-polymerase II:GTF2F1:GTF2E2:GTF2B:GTF2A1:TBP complex) -> Mediator 26-subunit (PMID 36201575)
11. Preinitiation complex core (RNA-polymerase II:GTF2F1:GTF2E2:GTF2B:GTF2A1:TBP complex) -> [Eukaryotic transcription initiation] (PMID 35725906)
12. Preinitiation complex core (RNA-polymerase II:GTF2F1:GTF2E2:GTF2B:GTF2A1:TBP complex) -> ERCC3 (PMID 36201575)
13. ERCC3 -> [Eukaryotic transcription initiation] (PMID 30894545)
14. ERCC3 -> [Promoter opening] (PMID 10024882)
15. ERCC3 -> [Promoter escape] (PMID 10024882)
16. Legend [extracellular region] => Binding of complexes/subunits [extracellular region]
17. ELK1 binds MED23 (PMID 40263353)
18. MED23 stimulates [Transcriptional activation] (PMID 40263353)
19. TBP -> [Eukaryotic transcription initiation] (PMID 36201575)
20. TBP -> TFIID Complex
21. TFIID Complex -> TBP (PMID 36201575)
22. TFIID Complex -> TAF 13-subunit (PMID 27007846)
23. TAF 13-subunit -> [Eukaryotic transcription initiation]
24. TAF 13-subunit -> TFIID Complex
25. C-terminus RNA-polymerase II => C-terminus RNA-polymerase II (this step catalyses CTDP1; PMID 22692537)
26. C-terminus RNA-polymerase II => C-terminus RNA-polymerase II (catalysed by ERCC3; PMID 36201575)

Members (69): TAF3, TAF9, MED24, NELFCD, POLR2E, POLR2H, ELK1, POLR2B, MED13, POLR2A, POLR2J, POLR2C, NELFB, THRA, POLR2M, POLR2F, CDK8, POLR2K, CCNC, POLR2I, NELFE, MED12, POLR2G, POLR2L, NELFA, MED14, MED28, MED6, MED31, MED4, MED11, MED15, TAF7, MED19, MED21, TAF4, CTDP1, MED25, TAF11, TAF5, MED9, MED20, ELOVL1, MED17, MED1, MED10, TAF10, MED26, TAF12, MED16, TAF6, MED22, ERCC3, MED30, MED29, TAF13, MED7, TAF1, MED18, GTF2F1, GTF2E2, GTF2B, GTF2A1, TBP, POLR2D, TAF8, TAF2, MED23, MED27

Pathway name: RNA-polymerase II transcription: the preinitiation complex
Bos taurus pathway, WikiPathways WP5563
This pathway was inferred from Homo sapiens pathway WP5563.gpml (WP5563_r140339) with a 97.0% conversion rate.
Classified as: RNA polymerase II transcription pathway; regulatory pathway

This pathway shows the molecular details about the RNA Polymerase II transcription: the preinitiation complex. These processes are involved in the Tessadori-Bicknell-van Haaften syndrome 3 (TEBINVAD) - for an overview of this syndrome see WP5575.

Linked pathways: RNA-polymerase II Transcription Elongation; Transcriptional activation; Promoter opening; Promoter escape; Eukaryotic transcription initiation
Diagram labels: Epilepsy or seizure causing genes; Transcription factor
Literature for components:
- GTF2F1: PMID 36201575
- [Eukaryotic transcription initiation]: PMID 3974574
References:
- Goodfellow SJ et al. (2013) Basic mechanisms in RNA polymerase I transcription of the ribosomal RNA genes. Subcell Biochem. PMID 23150253
- Osman S et al. (2021) The Cdk8 kinase module regulates interaction of the mediator complex with RNA polymerase II. J Biol Chem. PMID 33933450
- Yang X et al. (2020) Exome sequencing improves genetic diagnosis of fetal increased nuchal translucency. Prenat Diagn. PMID 32668055
- van Rij MC et al. (2018) Two novel cases expanding the phenotype of SETD2-related overgrowth syndrome. Am J Med Genet A. PMID 29681085
- Luscan A et al. (2014) Mutations in SETD2 cause a novel overgrowth condition. J Med Genet. PMID 24852293
- Meng L et al. (2021) MED27 Variants Cause Developmental Delay, Dystonia, and Cerebellar Hypoplasia. Ann Neurol. PMID 33443317
- Wood CM et al. (2005) High-resolution structure of the native histone octamer. Acta Crystallogr Sect F Struct Biol Cryst Commun. PMID 16511091
- Ito M et al. (1999) Identity between TRAP and SMCC complexes indicates novel pathways for the function of nuclear receptors and diverse mammalian activators. Mol Cell. PMID 10198638
- Richter WF et al. (2022) The Mediator complex as a master regulator of transcription by RNA polymerase II. Nat Rev Mol Cell Biol. PMID 35725906
- Monté D et al. (2025) Structural basis of human Mediator recruitment by the phosphorylated transcription factor Elk-1. Nat Commun. PMID 40263353
- Tirode F et al. (1999) Reconstitution of the transcription factor TFIIH: assignment of functions for the three enzymatic subunits, XPB, XPD, and cdk7. Mol Cell. PMID 10024882
- Machida S et al. (2014) Nap1 stimulates homologous recombination by RAD51 and RAD54 in higher-ordered chromatin containing histone H1. Sci Rep. PMID 24798879
- Louder RK et al. (2016) Structure of promoter-bound TFIID and model of human pre-initiation complex assembly. Nature. PMID 27007846
- Rabin R et al. (2020) Genotype-phenotype correlation at codon 1740 of SETD2. Am J Med Genet A. PMID 32710489
- Wu Y et al. (2023) A novel SETD2 variant causing global development delay without overgrowth in a Chinese 3-year-old boy. Front Genet. PMID 37025455
- Visconti R et al. (2012) Fcp1-dependent dephosphorylation is required for M-phase-promoting factor inactivation at mitosis exit. Nat Commun. PMID 22692537
- O'Roak BJ et al. (2012) Multiplex targeted sequencing identifies recurrently mutated genes in autism spectrum disorders. Science. PMID 23160955
- Richardson RT et al. (2006) Nuclear autoantigenic sperm protein (NASP), a linker histone chaperone that is required for cell proliferation. J Biol Chem. PMID 16728391
- Sandoz J et al. (2019) Functional interplay between TFIIH and KAT2A regulates higher-order chromatin structure and class II gene expression. Nat Commun. PMID 30894545
- Chen X et al. (2022) Structures of +1 nucleosome-bound PIC-Mediator complex. Science. PMID 36201575
- Allen BL et al. (2015) The Mediator complex: a central integrator of transcription. Nat Rev Mol Cell Biol. PMID 25693131
- Yamaguchi Y et al. (1999) NELF, a multisubunit complex containing RD, cooperates with DSIF to repress RNA polymerase II elongation. Cell. PMID 10199401
- Hanly SM et al. (1985) Identification of promoter elements necessary for transcriptional regulation of a human histone H4 gene in vitro. Mol Cell Biol. PMID 3974574
- Zhou M et al. (2021) Structural basis of nucleosome dynamics modulation by histone variants H2A.B andÂ H2A.Z.2.2. EMBO J. PMID 33073403
- Marzin P et al. (2019) SETD2 related overgrowth syndrome: Presentation of four new patients and review of the literature. Am J Med Genet C Semin Med Genet. PMID 31643139
- Aldinger KA et al. (2019) Redefining the Etiologic Landscape of Cerebellar Malformations. Am J Hum Genet. PMID 31474318
- Narita T et al. (2003) Human transcription elongation factor NELF: identification of novel subunits and reconstitution of the functionally active complex. Mol Cell Biol. PMID 12612062
- O'Roak BJ et al. (2012) Sporadic autism exomes reveal a highly interconnected protein network of de novo mutations. Nature. PMID 22495309
- Liu Y et al. (2021) Cryo-EM structure of SETD2/Set2 methyltransferase bound to a nucleosome containing oncohistone mutations. Cell Discov. PMID 33972509
- Okuwaki M et al. (2010) Functional characterization of human nucleosome assembly protein 1-like proteins as histone chaperones. Genes Cells. PMID 20002496
- Smol T et al. (2020) Neurodevelopmental phenotype associated with CHD8-SUPT16H duplication. Neurogenetics. PMID 31823155
- Yuan CX et al. (1998) The TRAP220 component of a thyroid hormone receptor- associated protein (TRAP) coactivator complex interacts directly with nuclear receptors in a ligand-dependent fashion. Proc Natl Acad Sci U S A. PMID 9653119
- Ganapathi M et al. (2019) Recessive Rare Variants in Deoxyhypusine Synthase, an Enzyme Involved in the Synthesis of Hypusine, Are Associated with a Neurodevelopmental Disorder. Am J Hum Genet. PMID 30661771
- Tsunaka Y et al. (2016) Integrated molecular mechanism directing nucleosome reorganization by human FACT. Genes Dev. PMID 26966247
- Bina R et al. (2020) De novo variants in SUPT16H cause neurodevelopmental disorders associated with corpus callosum abnormalities. J Med Genet. PMID 31924697
- Lumish HS et al. (2015) Brief Report: SETD2 Mutation in a Child with Autism, Intellectual Disabilities and Epilepsy. J Autism Dev Disord. PMID 26084711
- Carvalho S et al. (2013) Histone methyltransferase SETD2 coordinates FACT recruitment with nucleosome dynamics during transcription. Nucleic Acids Res. PMID 23325844
- Hacker KE et al. (2016) Structure/Function Analysis of Recurrent Mutations in SETD2 Protein Reveals a Critical and Conserved Role for a SET Domain Residue in Maintaining Protein Stability and Histone H3 Lys-36 Trimethylation. J Biol Chem. PMID 27528607
- Chen M et al. (2021) Mutation pattern and genotype-phenotype correlations of SETD2 in neurodevelopmental disorders. Eur J Med Genet. PMID 33766796